MapMan bin: RNA biosynthesis > transcriptional regulation > C2C2 transcription factor superfamily > GATA trancription factor families > transcription factor (A/B-GATA)
Species: Arabidopsis thaliana
Database: MapMan bin assignment (MapMan store resource 532)
Identifier: 15.5.1.3.1
Parent bin: RNA biosynthesis > transcriptional regulation > C2C2 transcription factor superfamily > GATA trancription factor families

Genes assigned to this bin (25):
AT4G16141, BME3, CGA1, GATA1, GATA10, GATA11, GATA12, GATA13, GATA14, GATA15, GATA16, GATA17, GATA19, GATA2, GATA20, GATA23, GATA29, GATA3, GATA4, GATA5, GATA6, GATA7, GATA9, GNC, MNP
